# Fluorobenzoate degradation - Streptomyces chartreusis
KEGG pathway scha00364
Organism: Streptomyces chartreusis (Prokaryotes > Bacteria > Actinomycetota > Streptomyces)
Genes are placed on KEGG's reference pathway by orthology. The organism may not use every step.
Class: Metabolism > Xenobiotics biodegradation and metabolism

## Reactions
2-Bromomaleylacetate => 2-Maleylacetate. 2-Bromomaleylacetate + NADH + H+ <=> 2-Maleylacetate + NAD+ + Bromide (R07781, EC 1.3.1.32). Catalysed by maleylacetate reductase: CP983_03990.
5-Fluoromuconolactone => 2-Maleylacetate. 5-Fluoromuconolactone + H2O <=> 2-Maleylacetate + Hydrofluoric acid (R08120, EC 3.1.1.45). Catalysed by carboxymethylenebutenolidase: CP983_41385, CP983_14615.
4-Fluoromuconolactone => 2-Maleylacetate. 4-Fluoromuconolactone + H2O <=> 2-Maleylacetate + Hydrofluoric acid (R08121, EC 3.1.1.45). Catalysed by carboxymethylenebutenolidase: CP983_41385, CP983_14615.
